# Nitrotoluene degradation - Duffyella gerundensis
KEGG pathway ege00633
Organism: Duffyella gerundensis (Prokaryotes > Bacteria > Enterobacteria > Duffyella)
Projected from a reference pathway through KEGG orthologs, so not all of it need apply to this organism.
Class: Metabolism > Xenobiotics biodegradation and metabolism

Reactions:
  Trinitrotoluene => 4-Hydroxylamino-2,6-dinitrotoluene. Trinitrotoluene + 2 NADPH + 2 H+ <=> 4-Hydroxylamino-2,6-dinitrotoluene + 2 NADP+ + H2O (R08014, EC 1.-.-.-). Catalysed by nitroreductase: nfsA (EM595_1246); N-ethylmaleimide reductase: nemA (EM595_1700), nemA (EM595_p0084), EM595_p1041.
  Trinitrotoluene => 4-Hydroxylamino-2,6-dinitrotoluene. Trinitrotoluene + 2 NADH + 2 H+ <=> 4-Hydroxylamino-2,6-dinitrotoluene + 2 NAD+ + H2O (R08017, EC 1.-.-.-). Catalysed by nitroreductase: nfsA; N-ethylmaleimide reductase: nemA, EM595_p1041.
  Trinitrotoluene => 2-Hydroxylamino-4,6-dinitrotoluene. Trinitrotoluene + 2 NADH + 2 H+ <=> 2-Hydroxylamino-4,6-dinitrotoluene + 2 NAD+ + H2O (R08042, EC 1.-.-.-). Catalysed by nitroreductase: nfsA; N-ethylmaleimide reductase: nemA, EM595_p1041.
